Organism: Celeribacter baekdonensis B30. Proteins placed by automatic annotation (unreviewed entries).

Sub-pathway: alpha-ribazole from 5,6-dimethylbenzimidazole
Step 1 of 2: nicotinate-nucleotide--dimethylbenzimidazole phosphoribosyltransferase (EC 2.4.2.21). Genes: cobT (B30_13699, K2JXF8)
  5,6-dimethylbenzimidazole + nicotinate beta-D-ribonucleotide = alpha-ribazole 5'-phosphate + nicotinate + H(+) [RHEA:11196]

Pathway: alpha-ribazole biosynthesis (nucleoside biosynthesis) in Celeribacter baekdonensis B30.
